Isopentenyl diphosphate biosynthesis via DXP pathway in Simkania negevensis Z

Class: Isoprenoid biosynthesis. Proteins placed by automatic annotation (unreviewed entries).

Sub-pathway: isopentenyl diphosphate from 1-deoxy-D-xylulose 5-phosphate
Step 1 of 6: 1-deoxy-D-xylulose-5-phosphate reductoisomerase (EC 1.1.1.267). Genes: dxr (SNE_A05160, F8L6P5)
  2-C-methyl-D-erythritol 4-phosphate + NADP(+) = 1-deoxy-D-xylulose 5-phosphate + NADPH + H(+) [RHEA:13717]
Step 2 of 6: 2-C-methyl-D-erythritol 4-phosphate cytidylyltransferase (EC 2.7.7.60). Genes: isPD (SNE_A18880, F8L5L7), ispD (SNE_A02450, F8L5Y0)
  2-C-methyl-D-erythritol 4-phosphate + CTP + H(+) = 4-CDP-2-C-methyl-D-erythritol + diphosphate [RHEA:13429]
Step 3 of 6: 4-(cytidine 5'-diphospho)-2-C-methyl-D-erythritol kinase (EC 2.7.1.148). Genes: ispE (SNE_A18050, F8L344)
  4-CDP-2-C-methyl-D-erythritol + ATP = 4-CDP-2-C-methyl-D-erythritol 2-phosphate + ADP + H(+) [RHEA:18437]
Step 4 of 6: 2-C-methyl-D-erythritol 2,4-cyclodiphosphate synthase (EC 4.6.1.12). Genes: ispF (SNE_A21980, F8L441)
  4-CDP-2-C-methyl-D-erythritol 2-phosphate = 2-C-methyl-D-erythritol 2,4-cyclic diphosphate + CMP [RHEA:23864]
Step 5 of 6: (E)-4-hydroxy-3-methylbut-2-enyl-diphosphate synthase (flavodoxin) (EC 1.17.7.3); (E)-4-hydroxy-3-methylbut-2-enyl-diphosphate synthase (ferredoxin) (EC 1.17.7.1). Genes: ispG (SNE_A09710, F8L7U6)
  (2E)-4-hydroxy-3-methylbut-2-enyl diphosphate + oxidized [flavodoxin] + H2O + 2 H(+) = 2-C-methyl-D-erythritol 2,4-cyclic diphosphate + reduced [flavodoxin] [RHEA:43604]
  (2E)-4-hydroxy-3-methylbut-2-enyl diphosphate + 2 oxidized [2Fe-2S]-[ferredoxin] + H2O = 2-C-methyl-D-erythritol 2,4-cyclic diphosphate + 2 reduced [2Fe-2S]-[ferredoxin] + H(+) [RHEA:26119]
Step 6 of 6: 4-hydroxy-3-methylbut-2-enyl diphosphate reductase (EC 1.17.7.4). Genes: ispH (SNE_A11560, F8L8B0)
  dimethylallyl diphosphate + 2 oxidized [2Fe-2S]-[ferredoxin] + H2O = (2E)-4-hydroxy-3-methylbut-2-enyl diphosphate + 2 reduced [2Fe-2S]-[ferredoxin] + 2 H(+) [RHEA:24825]
  isopentenyl diphosphate + 2 oxidized [2Fe-2S]-[ferredoxin] + H2O = (2E)-4-hydroxy-3-methylbut-2-enyl diphosphate + 2 reduced [2Fe-2S]-[ferredoxin] + 2 H(+) [RHEA:24488]
